# Cell wall organisation > cell wall proteins > hydroxyproline-rich glycoprotein activities > arabinogalactan-protein activities > Xylogen-type arabinogalactan protein (XYP/XYLP)

Organism: Sequoiadendron giganteum
Source: MapMan bin assignment (PLAZA 5.0)

Genes assigned to this bin (33):
SEGI_13229, SEGI_36919, SEGI_00778, SEGI_34685, SEGI_25272, SEGI_09836, SEGI_27620, SEGI_13776, SEGI_03831, SEGI_16683, SEGI_34925, SEGI_40266, SEGI_09194, SEGI_19364, SEGI_17723, SEGI_40524, SEGI_11962, SEGI_40665, SEGI_17517, SEGI_22045, SEGI_40082, SEGI_20212, SEGI_33284, SEGI_37893, SEGI_22879,
SEGI_30746, SEGI_16459, SEGI_32233, SEGI_32497, SEGI_16230, SEGI_22696, SEGI_19623, SEGI_15946

Identifier: 21.4.1.1.4
Parent bin: Cell wall organisation > cell wall proteins > hydroxyproline-rich glycoprotein activities > arabinogalactan-protein activities
